TRNA-queuosine biosynthesis in Pararobbsia silviterrae

Class: tRNA modification. Proteins placed by automatic annotation (unreviewed entries).

Member: preQ1 synthase (EC 1.7.1.13). Genes: queF (D7S86_02945, A0A494YFT2)
  7-aminomethyl-7-carbaguanine + 2 NADP(+) = 7-cyano-7-carbaguanine + 2 NADPH + 3 H(+) [RHEA:13409]
Member: tRNA-guanosine(34) preQ1 transglycosylase (EC 2.4.2.29). Genes: tgt (D7S86_21595, A0A494XM32)
  7-aminomethyl-7-carbaguanine + guanosine(34) in tRNA = 7-aminomethyl-7-carbaguanosine(34) in tRNA + guanine [RHEA:24104]
Member: S-adenosylmethionine:tRNA ribosyltransferase-isomerase (EC 2.4.99.17). Genes: queA (D7S86_21600, A0A494XKK8)
  7-aminomethyl-7-carbaguanosine(34) in tRNA + S-adenosyl-L-methionine = epoxyqueuosine(34) in tRNA + adenine + L-methionine + 2 H(+) [RHEA:32155]
Member: epoxyqueuosine reductase (EC 1.17.99.6). Genes: queH (D7S86_23080, A0A494XAB8), queG (D7S86_21830, A0A494XFJ2)
  epoxyqueuosine(34) in tRNA + AH2 = queuosine(34) in tRNA + A + H2O [RHEA:32159]
